Organism: Actinomadura rayongensis. Proteins placed by automatic annotation (unreviewed entries).

Sub-pathway: L-leucine from 3-methyl-2-oxobutanoate
Step 1 of 4: 2-isopropylmalate synthase (EC 2.3.3.13). Genes: leuA (GQ466_06745, A0A6I4W0F1), leuA (GQ466_20230, A0A6I4WC02)
  3-methyl-2-oxobutanoate + acetyl-CoA + H2O = (2S)-2-isopropylmalate + CoA + H(+) [RHEA:21524]
Step 2 of 4: 3-isopropylmalate dehydratase (EC 4.2.1.33). Genes: leuC (GQ466_05360, A0A6I4W1U2), leuD (GQ466_05365, A0A6I4W8P6)
  (2R,3S)-3-isopropylmalate = (2S)-2-isopropylmalate [RHEA:32287]
Step 4 of 4: branched-chain-amino-acid transaminase (EC 2.6.1.42). Genes: GQ466_05280 (A0A6I4W3Z4)
  L-isoleucine + 2-oxoglutarate = (S)-3-methyl-2-oxopentanoate + L-glutamate [RHEA:24801]
  L-leucine + 2-oxoglutarate = 4-methyl-2-oxopentanoate + L-glutamate [RHEA:18321]
  L-valine + 2-oxoglutarate = 3-methyl-2-oxobutanoate + L-glutamate [RHEA:24813]

Pathway: L-leucine biosynthesis (amino-acid biosynthesis) in Actinomadura rayongensis.
